Organism: Peteryoungia ipomoeae. Proteins placed by automatic annotation (unreviewed entries).

Sub-pathway: phenylpyruvate from prephenate
Step 1 of 1: prephenate dehydratase (EC 4.2.1.51). Genes: FAA97_09085 (A0A4S8P3R2)
  prephenate + H(+) = 3-phenylpyruvate + CO2 + H2O [RHEA:21648]

Pathway: L-phenylalanine biosynthesis (amino-acid biosynthesis) in Peteryoungia ipomoeae.
